A KEGG organism pathway
Organism: Rhizobium binae (Prokaryotes > Bacteria > Alphaproteobacteria > Rhizobium)
Projected from a reference pathway through KEGG orthologs, so not all of it need apply to this organism.

[Reactions]
* trans-Cinnamate => cis-3-(3-Carboxyethenyl)-3,5-cyclohexadiene-1,2-diol. trans-Cinnamate + Oxygen + NADH + H+ <=> cis-3-(3-Carboxyethenyl)-3,5-cyclohexadiene-1,2-diol + NAD+ (R06783, EC 1.14.12.19). Catalysed by 3-phenylpropionate/trans-cinnamate dioxygenase ferredoxin reductase component: J2J99_07130, J2J99_29160, J2J99_33455; 3-phenylpropionate/trans-cinnamate dioxygenase ferredoxin component: J2J99_29165, J2J99_33450.
* trans-3-Hydroxycinnamate => trans-2,3-Dihydroxycinnamate. trans-3-Hydroxycinnamate + Oxygen + NADH + H+ <=> trans-2,3-Dihydroxycinnamate + H2O + NAD+ (R06787, EC 1.14.13.127). Catalysed by 3-(3-hydroxy-phenyl)propionate hydroxylase: J2J99_22400.
* 5-Carboxy-2-pentenoyl-CoA => (3S)-3-Hydroxyadipyl-CoA. 5-Carboxy-2-pentenoyl-CoA + H2O <=> (3S)-3-Hydroxyadipyl-CoA (R06942, EC 4.2.1.17). Catalysed by enoyl-CoA hydratase: J2J99_01980.
* (3S)-3-Hydroxyadipyl-CoA => 3-Oxoadipyl-CoA. (3S)-3-Hydroxyadipyl-CoA + NAD+ <=> 3-Oxoadipyl-CoA + NADH + H+ (R06941, EC 1.1.1.157). Catalysed by 3-hydroxybutyryl-CoA dehydrogenase: J2J99_20110.
* 3-(3-Hydroxyphenyl)propanoic acid => 3-(2,3-Dihydroxyphenyl)propanoate. 3-(3-Hydroxyphenyl)propanoic acid + Oxygen + NADH + H+ <=> 3-(2,3-Dihydroxyphenyl)propanoate + H2O + NAD+ (R06786, EC 1.14.13.127). Catalysed by 3-(3-hydroxy-phenyl)propionate hydroxylase: J2J99_22400.
* Phenylpropanoate => cis-3-(Carboxy-ethyl)-3,5-cyclo-hexadiene-1,2-diol. Phenylpropanoate + Oxygen + NADH + H+ <=> cis-3-(Carboxy-ethyl)-3,5-cyclo-hexadiene-1,2-diol + NAD+ (R06782, EC 1.14.12.19). Catalysed by 3-phenylpropionate/trans-cinnamate dioxygenase ferredoxin reductase component: J2J99_07130, J2J99_29160, J2J99_33455; 3-phenylpropionate/trans-cinnamate dioxygenase ferredoxin component: J2J99_29165, J2J99_33450.
* Phenylpyruvate <=> L-Phenylalanine. L-Phenylalanine + 2-Oxoglutarate <=> Phenylpyruvate + L-Glutamate (R00694, EC 2.6.1.1, 2.6.1.57, 2.6.1.9). Catalysed by aspartate aminotransferase: J2J99_15725, J2J99_26715, J2J99_30040; histidinol-phosphate aminotransferase: J2J99_07045, J2J99_20195, J2J99_21375; aromatic-amino-acid transaminase: J2J99_24155.
* D-Phenylalanine => Phenylpyruvate. D-Phenylalanine + H2O + Quinone <=> Phenylpyruvate + Ammonia + Hydroquinone (R01374, EC 1.4.5.1). Catalysed by D-amino-acid dehydrogenase: J2J99_23455, J2J99_29925, J2J99_30755.
* Phenylpyruvate => 2-Hydroxyphenylacetate. Phenylpyruvate + Oxygen <=> 2-Hydroxyphenylacetate + CO2 (R01372, EC 1.13.11.27). Catalysed by 4-hydroxyphenylpyruvate dioxygenase: hppD (J2J99_08975).
* D-Phenylalanine <=> Phenylpyruvate. D-Phenylalanine + 2-Oxoglutarate <=> Phenylpyruvate + D-Glutamate (R01582, EC 2.6.1.21). Catalysed by D-alanine transaminase: J2J99_10280.
* L-Phenylalanine => N-Acetyl-L-phenylalanine. Acetyl-CoA + L-Phenylalanine <=> CoA + N-Acetyl-L-phenylalanine (R00693, EC 2.3.1.53). Catalysed by L-phenylalanine/L-methionine N-acetyltransferase: J2J99_14935.
* L-Phenylalanine => 2-Phenylacetamide. L-Phenylalanine + Oxygen <=> 2-Phenylacetamide + CO2 (R00698, EC 1.11.1.21). Catalysed by catalase-peroxidase: katG (J2J99_23180).
* Phenethylamine <=> Phenylacetaldehyde. Phenethylamine + Oxygen + H2O <=> Phenylacetaldehyde + Ammonia + Hydrogen peroxide (R02613, EC 1.4.3.4). Catalysed by monoamine oxidase: J2J99_28695.
* L-Phenylalanine => L-Tyrosine. Tetrahydrobiopterin + L-Phenylalanine + Oxygen <=> Dihydrobiopterin + L-Tyrosine + H2O (R01795, EC 1.14.16.1). Catalysed by phenylalanine-4-hydroxylase: J2J99_08960.
* Phenylethyl alcohol <=> Phenylacetaldehyde. Phenylethyl alcohol + NAD+ <=> Phenylacetaldehyde + NADH + H+ (R02611, EC 1.1.1.90). Catalysed by aryl-alcohol dehydrogenase: J2J99_23605.

This pathway is Phenylalanine metabolism - Rhizobium binae.
KEGG pathway rbq00360
Class: Metabolism > Amino acid metabolism
